Hexose metabolism in Branchiostoma belcheri

Class: Carbohydrate metabolism. Proteins placed by automatic annotation (unreviewed entries).

Member: aldose 1-epimerase (EC 5.1.3.3). Genes: LOC109482550 (A0A6P4ZVB3)
  alpha-D-glucose = beta-D-glucose [RHEA:10264]
  alpha-D-galactose = beta-D-galactose [RHEA:28675]
Member: hexokinase (EC 2.7.1.1); glucokinase (EC 2.7.1.2). Genes: LOC109463192 (A0A6P4XFZ9)
  D-glucose + ATP = D-glucose 6-phosphate + ADP + H(+) [RHEA:17825]
  a D-hexose + ATP = a D-hexose 6-phosphate + ADP + H(+) [RHEA:22740]
  D-fructose + ATP = D-fructose 6-phosphate + ADP + H(+) [RHEA:16125]
